# Mismatch repair - Shewanella amazonensis
KEGG pathway saz03430
Organism: Shewanella amazonensis (Prokaryotes > Bacteria > other Gammaproteobacteria > Shewanella)
Derived from the reference map by orthology, which does not show that the pathway is active here.
Class: Genetic Information Processing > Replication and repair

[Genes]
  Sama_1045: DNA mismatch repair protein MutS [K03555]
  Sama_3027: DNA mismatch repair protein MutL [K03572]
  Sama_0862: DNA mismatch repair protein MutH [K03573]
  Sama_0419: ATP-dependent DNA helicase UvrD [K03657; EC 5.6.2.4]
  Sama_1973: Exodeoxyribonuclease I subunit C [K01141; EC 3.1.11.1]
  Sama_2360: Exodeoxyribonuclease VII large subunit [K03601; EC 3.1.11.6]
  Sama_2434: Exodeoxyribonuclease VII small subunit [K03602; EC 3.1.11.6]
  Sama_2737: single-stranded-DNA-specific exonuclease RecJ [K07462; EC 3.1.-.-]
  Sama_0516: single-strand binding protein [K03111]
  Sama_1154: DNA-directed DNA polymerase [K02337; EC 2.7.7.7]
  Sama_0014: DNA polymerase III, beta subunit [K02338; EC 2.7.7.7]
  Sama_1310: DNA-directed DNA polymerase [K02343; EC 2.7.7.7]
  Sama_2584: DNA polymerase III, delta subunit [K02340; EC 2.7.7.7]
  Sama_2042: DNA polymerase III, delta prime subunit [K02341; EC 2.7.7.7]
  Sama_1525: DNA polymerase III epsilon subunit-related 3'-5' exonuclease-like protein [K02342; EC 2.7.7.7]
  Sama_1880: DNA-directed DNA polymerase [K02342; EC 2.7.7.7]
  Sama_0791: DNA polymerase III, chi subunit [K02339; EC 2.7.7.7]
  Sama_1516: DNA ligase (NAD(+)) [K01972; EC 6.5.1.2]
  Sama_3365: Site-specific DNA-methyltransferase (adenine-specific) [K06223; EC 2.1.1.72]
